Selenocysteinyl-tRNA(Sec) biosynthesis in Acinetobacter apis

Class: Aminoacyl-tRNA biosynthesis. Proteins placed by automatic annotation (unreviewed entries).

Sub-pathway: L-seryl-tRNA(Sec) from L-serine and tRNA(Sec)
Step 1 of 1: serine--tRNA ligase (EC 6.1.1.11). Genes: serS (SAMN05444584_0127, A0A217ECG9)
  tRNA(Sec) + L-serine + ATP = L-seryl-tRNA(Sec) + AMP + diphosphate + H(+) [RHEA:42580]
  tRNA(Ser) + L-serine + ATP = L-seryl-tRNA(Ser) + AMP + diphosphate + H(+) [RHEA:12292]
